DTTP biosynthesis in Adhaeribacter arboris

Class: Pyrimidine metabolism. Proteins placed by automatic annotation (unreviewed entries).

Member: thymidylate synthase (EC 2.1.1.45). Genes: thyA (AHMF7605_06030, A0A2T2YCA3)
  dUMP + (6R)-5,10-methylene-5,6,7,8-tetrahydrofolate = 7,8-dihydrofolate + dTMP [RHEA:12104]
